Retinol metabolism in Photorhabdus asymbiotica subsp. asymbiotica (strain ATCC 43949 / 3105-77)
Subsystem of Path2Models BMID000000140447, a genome-scale metabolic model of Photorhabdus asymbiotica subsp. asymbiotica (strain ATCC 43949 / 3105-77). It holds 3 reactions and 2 genes.
The model assigns no subsystems; reactions are grouped by the KEGG pathway of their KEGG reaction, so a group may be only a fragment of its pathway. Arrows are two-way because the pipeline did not curate directions.

- H(+) + NADH(2-) + retinal <=> all-trans-retinol + NAD(+) in the intracellular. retinol:NAD+ oxidoreductase (EC 1.1.1.1, 1.1.1.105), encoded by PAU_03905.
- H(+) + retinal + NADPH <=> all-trans-retinol + NADP(+) in the intracellular. retinol: NADP+ oxidoreductase (EC 1.1.1.-, 1.1.1.105, 1.1.1.300), encoded by PAU_03905.
- H2O + all-trans-retinyl palmitate <=> H(+) + palmitate + all-trans-retinol in the intracellular. retinyl-palmitate palmitohydrolase (EC 3.1.1.-, 3.1.1.1, 3.1.1.13, 3.1.1.21, 3.1.1.3, 3.1.1.64), encoded by MetaCyc_GJQ0_155_MONOMER.